One subsystem of EMBL GEMs Nocardia pneumoniae NBRC 100136, a genome-scale metabolic model of Nocardia pneumoniae NBRC 100136: 4 reactions and 4 genes.
The model file names no subsystems; reactions are grouped by the subsystem or pathway that their identifiers have in BiGG, VMH, KEGG or MetaCyc, so a group may be only a fragment of its pathway.

reaction | equation | compartment | EC | gene rule | PMID
3-hydroxyacyl-CoA dehydratase (3-hydroxyisobutyryl-CoA) (mitochondria) | H2O + 2-Methylprop-2-enoyl-CoA → (S)-3-Hydroxyisobutyryl-CoA | cytosol | 4.2.1.17 | - | -
2 Methylprop 2 enoyl CoA  2 Methylbut 2 enoyl CoA | H2O + Trans-2-Methylbut-2-enoyl-CoA ⇌ (S)-3-Hydroxy-2-methylbutyryl-CoA | cytosol | 4.2.1.17 | WP_040773446.1 or WP_040782084.1 | -
3 hydroxyacyl CoA dehydrogenase  2 Methylacetoacetyl CoA | NAD+ + (S)-3-Hydroxy-2-methylbutyryl-CoA ⇌ H+ + NADH + 2-Methyl-3-acetoacetyl-CoA | cytosol | 1.1.1.35 | - | -
2-Methylacetyl-CoA thiolase | CoA + 2-Methyl-3-acetoacetyl-CoA → Acetyl-CoA + Propanoyl-CoA | cytosol | 2.3.1.9 | WP_040781067.1 or WP_040782547.1 | -

Genes: WP_040773446.1, WP_040782084.1, WP_040781067.1, WP_040782547.1

Subsystem: Valine, leucine and isoleucine degradation